Organism: Oryza sativa ssp. japonica
Source: MapMan bin assignment (PLAZA 5.0)

Genes assigned to this bin (1):
- LOC4348994 (E3 ubiquitin-protein ligase HAKAI homolog)

MapMan bin: RNA processing > RNA modification > mRNA methylation > adenosine N6-methylation > E3 ubiquitin ligase (HAKAI)
Identifier: 16.5.8.1.2
Parent bin: RNA processing > RNA modification > mRNA methylation > adenosine N6-methylation
